Rhizophagus_irregularis_DAOM_181602=DAOM_197198_GEM (pwendering/RhiirGEM): Metabolism of cofactors and vitamins
Organism: Rhizophagus irregularis DAOM 181602=DAOM 197198
119 reactions and 112 genes.

reaction | equation | compartment | EC | gene rule | PMID
r0023_m0: protoporphyrinogen oxidase m0 | 3 o2 + protoporphyrinogenix <=> protoporphyrin + 3 h2o2 | mitochondrion | 1.3.3.4 | OCT59_007538 | -
r0953_m0: protoheme ferro lyase | protoporphyrin + fe 2 plus <=> 2 h_plus + heme | mitochondrion | 4.99.1.1 | OCT59_005436 | -
r0222_m0: 5 10 methylenetetrahydrofolate reductase fadh nadp m0 | 5 10 methylenetetrahydrofolate + h_plus + nadph <=> 5_methyltetrahydrofolate + nadp | mitochondrion | 1.5.1.20 | OCT59_003347 | -
r0341_m0: 2 hexaprenyl 6 methoxy 1 4 benzoquinone methyltransferase m0 | s adenosyl l methionine + 2 hexaprenyl 6 methoxy 1 4 benzoquinone <=> s adenosyl homocysteine + h_plus + 2 hexaprenyl 3 methyl 6 methoxy 1 4 benzoquinone | mitochondrion | 2.1.1.201 | OCT59_003835 | -
r0358_m0: s adenosyl l methionine 3 hexaprenyl 4 5 dihydroxylate o methyltransferase m0 | s adenosyl l methionine + 3 hexaprenyl 4 5 dihydroxybenzoate <=> s adenosyl homocysteine + h_plus + 3 hexaprenyl 4 hydroxy 5 methoxybenzoate | mitochondrion | 2.1.1.114 | OCT59_003835 | -
r0566_m0: 2 hexaprenyl 3 methyl 5 hydroxy 6 methoxy 1 4 benzoquinone methyltransferase m0 | s adenosyl l methionine + 2 hexaprenyl 3 methyl 5 hydroxy 6 methoxy 1 4 benzoquinone <=> s adenosyl homocysteine + ubiquinone_6 | mitochondrion | 2.1.1.64 | OCT59_003835 | -
r0381_m0: cytochrome c oxidase 2 protons translocated m0 | 4 cytochrome c2 plus [mitochondrion] + o2 [mitochondrion] + 8 h_plus [mitochondrion] => 4 cytochrome c3 plus [mitochondrion] + 2 h2o [mitochondrion] + 4 h_plus [cytoplasm] | several | 7.1.1.9 | OCT59_020349 and OCT59_023230 and GLOIN_2v1767797 and GLOIN_2v1668325 and OCT59_012004 and OCT59_001851 and OCT59_007247 and OCT59_001341 | -
r0180_m0: nadph cytochrome p450 reductase m0 | 2 cytochrome c3 plus [mitochondrion] + nadph [cytoplasm] => 2 cytochrome c2 plus [mitochondrion] + nadp [cytoplasm] + h_plus [mitochondrion] | several | 1.6.2.4 | OCT59_012008 | -
r0425_m0: deamido nad plus ammonia ligase amp forming m0 | nh3 + atp + deamido_nad <=> nad + ppi + amp + h_plus | mitochondrion | 6.3.1.5 | OCT59_029736 | -
r0539_m0: nadph oxidized thioredoxin oxidoreductase m0 | h_plus + nadph + oxidized_thioredoxin => nadp + reduced_thioredoxin | mitochondrion | 1.8.1.9 | OCT59_027942 | -
r1595_m0: 3 hexaprenyl benzoate 4 5 monoxygenase 4 deaminase m0 | o2 + reduced_thioredoxin + 3 hexaprenyl 4 hydroxybenzoate => h2o + 3 hexaprenyl 4 5 dihydroxybenzoate + oxidized_thioredoxin | mitochondrion | - | OCT59_012884 | -
r0847_m0: 3 hexaprenyl 4 hydroxy 5 methoxybenzoate carboxy lyase m0 | h_plus + 3 hexaprenyl 4 hydroxy 5 methoxybenzoate => co2 + 2 hexaprenyl 6 methoxyphenol | mitochondrion | 4.1.1.- | - | -
r0348_m0: 2 hexaprenyl 6 methoxyphenol monooxygenase m0 | o2 + 2 hexaprenyl 6 methoxyphenol <=> h2o + 2 hexaprenyl 6 methoxy 1 4 benzoquinone | mitochondrion | 1.14.13.- | OCT59_003835 | -
r0849_m0: 5 6 7 8 tetrahydrofolate nadp plus oxidoreductase m0 | dihydrofolate + h_plus + nadph <=> tetrahydrofolate + nadp | mitochondrion | 1.5.1.3 | OCT59_004353 | -
r0851_m0: 10 formyltetrahydrofolate synthetase m0 | tetrahydrofolate + atp + formate + h_plus => phosphate + 10_formyltetrahydrofolate + adp | mitochondrion | 6.3.4.3 | OCT59_005556 | -
r0922_m0: atp 6 hydroxymethyl 7 8 dihydropterin 6 diphosphotransferase m0 | atp + 6 hydroxymethyl dihydropterin <=> amp + 2 h_plus + 6 hydroxymethyl 7 8 dihydropterin diphosphate | mitochondrion | 2.7.6.3 | OCT59_012584 | -
r0923_m0: 2 amino 4 hydroxy 6 hydroxymethyl 7 8 dihydropteridine diphosphate 4 aminobenzoate 2 amino 4 hydroxydihydropteridine 6 methenyltransferase m0 | h_plus + 4_aminobenzoate + 6 hydroxymethyl 7 8 dihydropterin diphosphate <=> ppi + 7 8 dihydropteroate | mitochondrion | 2.5.1.15 | OCT59_012584 | -
r0148_m0: 7 8 dihydropteroate l glutamate ligase adp forming | l_glutamate + atp + 7 8 dihydropteroate => dihydrofolate + phosphate + adp | mitochondrion | 6.3.2.12, 6.3.2.17 | OCT59_017458 | -
r0939_m0: ubiquinone biosynthesis monooxygenase m0 | o2 + h_plus + nadph + 2 octaprenyl 6 methoxyphenol => nadp + h2o + 2 octaprenyl 6 methoxy 1 4 benzoquinol | mitochondrion | - | OCT59_012884 | -
r0641_m0: 2 methoxy 6 polyprenyl 1 4 benzoquinol methylase m0 | s adenosyl l methionine + 2 octaprenyl 6 methoxy 1 4 benzoquinol => s adenosyl homocysteine + h_plus + 2 octaprenyl 3 methyl 6 methoxy 1 4 benzoquinol | mitochondrion | 2.1.1.163 | OCT59_014595 | -
r0940_m0: rxn25479_m0 | h_plus + 3 methoxy 4 hydroxy 5 all trans octaprenylbenzoate => co2 + 2 octaprenyl 6 methoxyphenol | mitochondrion | 4.1.1.- | - | -
r0942_m0: 4 hydroxy 3 octaprenylbenzoate 5 hydroxylyase m0 | o2 + h_plus + nadph + 3 octaprenyl 4 hydroxybenzoate => nadp + h2o + 3 4 dihydroxy 5 all trans octaprenylbenzoate | mitochondrion | 1.14.13.- | - | -
r0941_m0: 3 octaprenyl 4 5 dihydroxybenzoate methyltransferase coq3 m0 | s adenosyl l methionine + 3 4 dihydroxy 5 all trans octaprenylbenzoate => s adenosyl homocysteine + h_plus + 3 methoxy 4 hydroxy 5 all trans octaprenylbenzoate | mitochondrion | 2.1.1.114 | OCT59_025586 | -
r1564_m0: 5 formyltetrahydrofolate cycloligase m0 | atp + h_plus + 5_formyltetrahydrofolate => phosphate + 5 10 methenyltetrahydrofolate + adp | mitochondrion | 6.3.3.2 | OCT59_023254 | -
r0918_m0: methylenetetrahydrofolate dehydrogenase m0 | nad + 5 10 methylenetetrahydrofolate <=> nadh + 5 10 methenyltetrahydrofolate | mitochondrion | 1.5.1.15 | OCT59_012788 | -
r1610_m0: tetrahydrofolate aminomethyltransferase m0 | 5 10 methenyltetrahydrofolate + h2o => h_plus + 5_formyltetrahydrofolate | mitochondrion | 2.1.2.10 | OCT59_029953 and OCT59_005711 and OCT59_022467 and OCT59_012254 and OCT59_029444 | -
r1596_m0: nadh ubiquinone oxidoreductase m0 | nadh + h_plus + ubiquinone_6 => nad + ubiquinol_6 | mitochondrion | 1.6.5.9 | OCT59_029934 or OCT59_019397 | -
r0646_m0: 5 demethoxyubiquinone hydroxylase m0 | o2 + nadph + 2 octaprenyl 3 methyl 6 methoxy 1 4 benzoquinol => nadp + h2o + 3 demethylubiquinol 8 | mitochondrion | 1.14.99.60 | OCT59_003835 | -
r0640_m0: ubiquinone biosynthesis o methyltransferase m0 | s adenosyl l methionine + 3 demethylubiquinol 8 => s adenosyl homocysteine + ubiquinol_8 | mitochondrion | 2.1.1.64 | OCT59_025586 | -
r0455_m0: ubiquinol ferricytochrome c oxidoreductase m0 | 2 cytochrome c3 plus [mitochondrion] + ubiquinol_6 [mitochondrion] => 2 cytochrome c2 plus [mitochondrion] + 2 h_plus [cytoplasm] + ubiquinone_6 [mitochondrion] | several | 7.1.1.8 | (OCT59_011203 and OCT59_018727 and OCT59_013239 and OCT59_029593 and OCT59_018562 and OCT59_017496 and OCT59_028474 and OCT59_007499 and OCT59_022556 and OCT59_022904 and OCT59_022556 | -
r0031_c0: uroporphyrinogen iii carboxy lyase | uroporphyrinogen_iii + 4 h_plus <=> coproporphyrinogen_iii + 4 co2 | cytoplasm | 4.1.1.37 | OCT59_021503 or OCT59_021503 | -
r0308_c0: coproporphyrinogen oxygen oxidoreductasedecarboxylating | coproporphyrinogen_iii + o2 + 2 h_plus <=> 2 co2 + 2 h2o + protoporphyrinogenix | cytoplasm | 1.3.3.3 | OCT59_019465 or OCT59_019465 | -
r0075_c0: gtp cyclohydrolase ii | d ribulose 5 phosphate <=> 3 4 dihydroxy 2 butanone4 phosphate + formate + 2 h_plus | cytoplasm | 4.1.99.12 | OCT59_018167 | -
r0323_c0: 5 amino 6 d ribitylaminouracil butanedionetransferase | 3 4 dihydroxy 2 butanone4 phosphate + 4 1 d ribitylamino 5 aminouracil <=> phosphate + 2 h2o + 6 7 dimethyl 8 1 d ribityllumazine | cytoplasm | 2.5.1.78 | OCT59_022494 | -
r0316_c0: 6 7 dimethyl 8 1 d ribityllumazine 6 7 dimethyl 8 1 d ribityllumazine 2 3 butanediyltransferase | h_plus + 2 6 7 dimethyl 8 1 d ribityllumazine <=> riboflavin + 4 1 d ribitylamino 5 aminouracil | cytoplasm | 2.5.1.9 | OCT59_022494 | -
r0072_c0: atp riboflavin 5 phosphotransferase | riboflavin + atp <=> fmn + adp | cytoplasm | 2.7.1.26 | OCT59_023094 | -
r0588_c0: atp fmn adenylyltransferase | fmn + atp => fad + ppi | cytoplasm | 2.7.7.2 | OCT59_028342 | -
r0107_c0: gtp 7 8 8 9 dihydrolase | gtp + h2o <=> 7 8 dihydroneopterin 3 triphosphate + formate + h_plus | cytoplasm | 3.5.4.16 | OCT59_006506 or OCT59_006506 | -
r0101_c0: 2 amino 4 hydroxy 6 erythro 1 2 3 trihydroxypropyl dihydropteridine triphosphate phosphohydrolase alkaline optimum | 7 8 dihydroneopterin 3 triphosphate + 3 h2o => 7 8 Dihydroneopterin + 3 phosphate | cytoplasm | 3.1.3.1 | OCT59_018601 or OCT59_022989 | -
r0509_c0: gtp 7 8 8 9 dihydrolase | gtp + 3 h2o <=> 2 5 diamino 6 5 phosphoribosylamino 4 pyrimidineone + ppi + formate + 2 h_plus | cytoplasm | 3.5.4.25 | OCT59_017546 | -
r1036_c0: 2 5 diamino 6 5 phospho d ribitylamino pyrimidin 4 3h one nad 1 oxidoreductase | 2 5 diamino 6 5 phosphoribosylamino 4 pyrimidineone + nadph + h_plus => 2 5 diamino 6 ribitylamino 43h pyrimidinone 5 phosphate + nadp | cytoplasm | 1.1.1.302 | OCT59_018779 | -
r0415_c0: 2 5 diamino 6 ribitylamino 4 3h pyrimidinone 5' phosphate deaminase | 2 5 diamino 6 ribitylamino 43h pyrimidinone 5 phosphate + h2o + 2 h_plus <=> 5 amino 6 5 phosphoribitylaminouracil + nh3 | cytoplasm | 3.5.4.- | OCT59_004314 | -
r0079_c0: 5 amino 6 5 phosphoribitylaminouracil nadp plus 1 oxidoreductase | 5 amino 6 5 phosphoribosylaminouracil + nadph + 2 h_plus <=> 5 amino 6 5 phosphoribitylaminouracil + nadp | cytoplasm | 1.1.1.193 | OCT59_018779 | -
r1035_c0: 5 amino 6 5 phosphoribitylamino uracil phosphatase | 5 amino 6 5 phosphoribitylaminouracil + h2o => phosphate + 4 1 d ribitylamino 5 aminouracil | cytoplasm | 3.1.3.104 | OCT59_016745 | -
r0077_c0: 5 6 7 8 tetrahydrofolate nadp plus oxidoreductase | dihydrofolate + nadph + h_plus <=> tetrahydrofolate + nadp | cytoplasm | 1.5.1.3 | OCT59_004353 | -
r0098_c0: 3 methyl 2 oxobutanoate hydroxymethyltransferase | 3 methyl 2 oxobutanoate + 5 10 methylenetetrahydrofolate + h2o <=> 2_dehydropantoate + tetrahydrofolate | cytoplasm | 2.1.2.11 | OCT59_012255 | -
r0093_c0: pantoate nadp plus 2 oxidoreductase | 2_dehydropantoate + nadph + h_plus <=> nadp + pantoate | cytoplasm | 1.1.1.169 | OCT59_020663 | -
r0095_c0: atp thiamine diphosphotransferase | thiamin + atp <=> tpp + amp + h_plus | cytoplasm | 2.7.6.2 | OCT59_018006 | -
r0231_c0: atp thiamine diphosphate phosphotransferase | tpp + atp <=> adp + thiamin_triphosphate | cytoplasm | 2.7.4.15, 2.7.6.2 | OCT59_018006 | -
r0137_c0: n ribosylnicotinamide orthophosphate ribosyltransferase | n_ribosylnicotinamide + phosphate <=> nicotinamide + ribose 1 phosphate + 2 h_plus | cytoplasm | 2.4.2.1 | OCT59_004614 | -
r0294_c0: s adenosyl l methionine nicotinamide n methyltransferase | nicotinamide + s adenosyl l methionine <=> s adenosyl homocysteine + 1_methylnicotinamide | cytoplasm | 2.1.1.1 | OCT59_026237 | -
r0146_c0: s adenosyl l methionine uroporphyrin iii c methyltransferase | uroporphyrinogen_iii + 2 s adenosyl l methionine <=> 2 s adenosyl homocysteine + precorrin_2 + h_plus | cytoplasm | 2.1.1.107 | OCT59_014587 | -
r0642_c0: precorrin 2 dehydrogenase | nad + precorrin_2 => sirohydrochlorin + nadh + 2 h_plus | cytoplasm | 1.3.1.76 | OCT59_022674 | -
r0637_c0: sirohydrochlorin ferrochelatase | sirohydrochlorin + fe2 plus => siroheme + 2 h_plus | cytoplasm | 4.99.1.4 | OCT59_022674 | -
r0156_c0: nicotinate nucleotide pyrophosphate phosphoribosyltransferase carboxylating | quinolinate + 5 phospho alpha d ribose 1 diphosphate + 2 h_plus => nicotinate_ribonucleotide + ppi + co2 | cytoplasm | 2.4.2.19 | OCT59_009217 | -
r0050_c0: atp nicotinamide nucleotide adenylyltransferase | nicotinate_ribonucleotide + atp => deamido_nad + ppi | cytoplasm | 2.7.7.1, 2.7.7.18 | OCT59_027865 | -
r0426_c0: deamido nad plus ammonia ligase amp forming | nh3 + deamido_nad + atp <=> nad + ppi + amp + h_plus | cytoplasm | 6.3.1.5 | OCT59_029736 | -
r0205_c0: o phospho 4 hydroxy l threonine 2 oxoglutarate aminotransferase | 2_oxoglutarate + 4 phosphonooxy threonine <=> l_glutamate + 2 oxo 3 hydroxy 4 phosphobutanoate + h_plus | cytoplasm | 2.6.1.52 | OCT59_014627 | -
r0169_c0: l glutamate l cysteine gamma ligase adp forming | l_glutamate + l_cysteine + atp <=> phosphate + gamma_glutamylcysteine + adp | cytoplasm | 6.3.2.2 | OCT59_000526 | -
r0249_c0: gamma l glutamyl l cysteine glycine ligase adp forming | glycine + gamma_glutamylcysteine + atp <=> gsh + phosphate + adp | cytoplasm | 6.3.2.3 | OCT59_013521 | -
r0160_c0: glutathione hydrogen peroxide oxidoreductase | 2 gsh + h2o2 => oxidized_glutathione + 2 h2o | cytoplasm | 1.11.1.9 | OCT59_026387 | -
r0403_c0: thiosulfate thiol sulfurtransferase | 2 gsh + h2s2o3 <=> oxidized_glutathione + sulfite + h2s | cytoplasm | 2.8.1.3 | OCT59_024641 | -
r0573_c0: glutathione nadp plus oxidoreductase | oxidized_glutathione + nadph + h_plus => 2 gsh + nadp | cytoplasm | 1.8.1.7 | OCT59_026192 | -
r0219_c0: pyridoxal 5 phosphate synthase | l_glutamine + glyceraldehyde 3 phosphate + d ribulose 5 phosphate <=> pyridoxal_phosphate + l_glutamate + phosphate + 3 h2o | cytoplasm | 4.3.3.6 | OCT59_006508 | -
r0927_c0: pyridoxal phosphate phosphatase | pyridoxal_phosphate + h2o => phosphate + pyridoxal | cytoplasm | 3.1.3.74 | OCT59_021739 | -
r1085_c0: pyridoxine nadp 4 oxidoreductase | nadp + pyridoxol <=> nadph + h_plus + pyridoxal | cytoplasm | 1.1.1.65 | OCT59_015784 or OCT59_000111 or OCT59_015782 or OCT59_000105 | -
r0208_c0: atp nad plus 2 phosphotransferase | nad + atp <=> nadp + adp + h_plus | cytoplasm | 2.7.1.23 | OCT59_011057 | -
r0245_c0: nadph oxygen oxidoreductase | o2 + nadph + h_plus => nadp + h2o2 | cytoplasm | 1.6.3.1 | OCT59_022022 | -
r0282_c0: 5 aminolevulinate hydro lyase adding 5 aminolevulinate and cyclizing porphobilinogen forming | 2 5_aminolevulinate <=> porphobilinogen + 2 h2o + h_plus | cytoplasm | 4.2.1.24 | OCT59_024527 | -
r0082_c0: porphobilinogen 4 2 carboxyethyl 3 carboxymethylpyrrol 2 ylmethyltransferase hydrolysing | 4 porphobilinogen + h2o <=> 4 nh3 + hydroxymethylbilane | cytoplasm | 2.5.1.61 | OCT59_029669 | -
r0305_c0: hydroxymethylbilane hydro lyasecyclizing | hydroxymethylbilane <=> uroporphyrinogen_iii + h2o | cytoplasm | 4.2.1.75 | OCT59_029628 | -
r0318_c0: 5 10 methenyltetrahydrofolate 5 hydrolase decyclizing | 10_formyltetrahydrofolate + h_plus <=> 5 10 methenyltetrahydrofolate + h2o | cytoplasm | 3.5.4.9 | OCT59_005556 | -
r0322_c0: 5 10 methylenetetrahydrofolate nadp plus oxidoreductase | 5 10 methenyltetrahydrofolate + nadph <=> 5 10 methylenetetrahydrofolate + nadp | cytoplasm | 1.5.1.5 | OCT59_005556 | -
r0920_c0: methylenetetrahydrofolate reductase | 5 10 methylenetetrahydrofolate + nadph + h_plus <=> 5_methyltetrahydrofolate + nadp | cytoplasm | 1.5.1.20 | OCT59_003347 | -
r0388_c0: nadh oxygen oxidoreductase | nadh + o2 + h_plus => nad + h2o2 | cytoplasm | 1.6.3.1 | OCT59_022022 | -
r0429_c0: phosphopantothenoyl l cysteine carboxy lyase | r 4 phosphopantothenoyl l cysteine + h_plus => co2 + phosphopantetheine | cytoplasm | 4.1.1.36 | OCT59_018524 | -
r0951_c0: phosphopantetheine adenylyltransferase | atp + phosphopantetheine => dephospho_coa + ppi | cytoplasm | 2.7.7.3 | OCT59_020618 | -
r0287_c0: dephospho coa kinase | dephospho_coa + atp => coa + adp + h_plus | cytoplasm | 2.7.1.24 | OCT59_014628 | -
r0464_c0: kynurenine 3 monooxygenase | l_kynurenine + o2 + nadph + h_plus <=> nadp + h2o + 3_hydroxykynurenine | cytoplasm | 1.14.13.9 | OCT59_005127 | -
r0483_c0: nadph oxidized thioredoxin oxidoreductase | oxidized_thioredoxin + nadph + h_plus => reduced_thioredoxin + nadp | cytoplasm | 1.8.1.9 | OCT59_027942 | -
r0501_c0: thioredoxin glutathione peroxidase | reduced_thioredoxin + h2o2 => oxidized_thioredoxin + 2 h2o | cytoplasm | 1.11.1.16 | OCT59_029964 | -
r0609_r0: n n dimethylaniline nadph oxygen oxidoreductase r0 | o2 + nadph + h_plus + n n dimethylaniline => nadp + h2o + n n dimethylaniline n oxide | cytoplasm | 1.14.13.8 | OCT59_003817 | -
r0635_c0: protoheme ferro lyase protoporphyrin forming | 2 h_plus + heme => fe2 plus + protoporphyrin | cytoplasm | 4.99.1.1 | - | -
r1017_c0: nicotinate phosphoribosyltransferase | 5 phospho alpha d ribose 1 diphosphate + 2 h_plus + niacin => nicotinate_ribonucleotide + ppi | cytoplasm | 6.3.4.21 | OCT59_021697 | -
r1622_c0: cyclic pyranopterin monophosphate synthase | h_plus + 8s 3 8 cyclo 7 8 dihydroguanosine 5 triphosphate => ppi + cyclic pyranopterin phosphate | cytoplasm | 4.6.1.17 | OCT59_008126 | -
r1620_c0: molybdopterin biosynthesis | l_cysteine + nadh + atp + h2o + cyclic pyranopterin phosphate => nad + l_alanine + ppi + amp + 2 h_plus + molybdopterin | cytoplasm | 2.7.7.80, 2.8.1.11, 2.8.1.12 | OCT59_030052 and OCT59_022823 and OCT59_021500 and OCT59_026451 | -
r1623_c0: molybdopterin adenylyltransferase | atp + h_plus + molybdopterin => ppi + molybdopterin adenine dinucleotide | cytoplasm | 2.7.7.75 | OCT59_011022 | -
r1624_c0: molybdopterin molybdotransferase | h_plus + molybdate + molybdopterin adenine dinucleotide => amp + h2o + moo2 molybdopterin cofactor | cytoplasm | 2.10.1.1 | OCT59_011022 | -
r1625_c0: molybdenum cofactor sulfurase | l_cysteine + nadh + h_plus + moo2 molybdopterin cofactor => nad + l_alanine + h2o + thio molybdenum cofactor | cytoplasm | 2.8.1.9 | OCT59_001960 | -
r0289_c0: 5 oxo l proline amidohydrolase atp hydrolysing | 5_oxoproline + atp + 2 h2o <=> l_glutamate + phosphate + adp | cytoplasm | 3.5.2.9 | OCT59_021637 | -
r0544_c0: chorismate l glutamine aminotransferase | l_glutamine + chorismate <=> l_glutamate + 4 amino 4 deoxychorismate | cytoplasm | 2.6.1.85 | OCT59_015407 | -
r0961_c0: aminodeoxychorismate lyase | 4 amino 4 deoxychorismate => pyruvate + 4_aminobenzoate + h_plus | cytoplasm | 4.1.3.38 | OCT59_017960 | -
r0557_m0: 2 hexaprenyl 3 methyl 6 methoxy 1 4 benzoquinone oxidoreductase m0 | o2 + nadph + 2 hexaprenyl 3 methyl 6 methoxy 1 4 benzoquinone <=> nadp + h2o + 2 hexaprenyl 3 methyl 5 hydroxy 6 methoxy 1 4 benzoquinone | mitochondrion | 1.14.99.60 | OCT59_003835 | -
r0335_m0: protoheme ix farnesyltransferase m0 | h2o + heme + farnesyldiphosphate <=> heme_o + ppi | mitochondrion | 2.5.1.- | OCT59_002051 | -
r0354_m0: heme o monooxygenase m0 | nadh + heme_o + o2 <=> nad + heme_a + h2o | mitochondrion | - | OCT59_010749 | -
r0070_c0: atp nicotinamide nucleotide adenylyltransferase | nicotinamide_ribonucleotide + atp <=> nad + ppi | cytoplasm | 2.7.7.1, 2.7.7.18 | OCT59_027865 | -
r0330_m0: atp nicotinamide nucleotide adenylyltransferase m0 | atp + nicotinamide_ribonucleotide <=> nad + ppi | mitochondrion | 2.7.7.1, 2.7.7.18 | OCT59_027865 | -
r0332_m0: atp nicotinamide nucleotide adenylyltransferase m0 | atp + nicotinate_ribonucleotide <=> ppi + deamido_nad | mitochondrion | 2.7.7.1, 2.7.7.18 | OCT59_027865 | -
r0345_m0: atp nad plus 2 phosphotransferase m0 | nad + atp => nadp + adp + h_plus | mitochondrion | 2.7.1.23 | OCT59_027011 | -
r0423_m0: dihydoorotic acid ubiquinone 6 irreversible m0 | s_dihydroorotate [cytoplasm] + ubiquinone_6 [mitochondrion] => orotate [cytoplasm] + ubiquinol_6 [mitochondrion] | several | 1.3.5.2 | OCT59_022692 | -
r0490_m0: fad oxidation m0 | fadh2 + ubiquinone_6 => fad + h_plus + ubiquinol_6 | mitochondrion | 1.5.5.1 | OCT59_029516 | -
r0921_m0: methylenetetrahydrofolate reductase | 7 8 Dihydroneopterin => glycolaldehyde + 6 hydroxymethyl dihydropterin | mitochondrion | 4.1.2.25 | OCT59_012584 | -
r0943_m0: 4 hydroxybenzoate polyprenyltransferase m0 | 4_hydroxybenzoate [cytoplasm] + all trans octaprenyl diphosphate [cytoplasm] => ppi [cytoplasm] + 3 octaprenyl 4 hydroxybenzoate [mitochondrion] | several | 2.5.1.39 | OCT59_004249 | -
r0946_c0: 3 4 hydroxyphenyl lactate hydro lyase | r 3 4 hydroxyphenyl lactate => h2o + 4_coumarate | cytoplasm | 4.2.1.- | - | -
r0947_c0: 4 coumarate coa ligase | atp + coa + 4_coumarate => ppi + amp + 4 coumaroyl coa | cytoplasm | 6.2.1.12 | OCT59_028933 | -
r0948_c0: 4 coumaroyl coa deacetylase | nad + coa + h2o + 4 coumaroyl coa => nadh + acetyl_coa + h_plus + 4 hydroxybenzoyl coa | cytoplasm | - | - | -
r0950_c0: pantothenate kinase | pantothenate + atp => 4_phosphopantothenate + adp | cytoplasm | 2.7.1.33 | OCT59_022242 | -
r0026_c0: phosphopantothenate cysteine ligase | 4_phosphopantothenate + l_cysteine + ctp => r 4 phosphopantothenoyl l cysteine + ppi + cmp + h_plus | cytoplasm | 6.3.2.5 | OCT59_023026 | -
r0957_r0: nadph ferricytochrome b5 reductase r0 | nadph + 2 ferricytochrome_b5 => nadp + h_plus + 2 ferrocytochrome_b5 | endoplasmic reticulum | 1.6.2.2 | OCT59_022640 | -
r1033_m0: atp riboflavin 5 phosphotransferase m0 | atp + riboflavin => adp + fmn | mitochondrion | 2.7.1.26 | OCT59_023094 | -
r1032_m0: atp fmn adenylyltransferase m0 | atp + fmn => fad + ppi | mitochondrion | 2.7.7.2 | OCT59_028342 | -
r1086_x0: 3 hydroxyoctadecanoyl coa nadp oxidoreductase x0 | nad + 3 hydroxystearoyl coa <=> nadh + h_plus + 3 oxostearoyl coa | peroxisome | 1.1.1.n12 | OCT59_021539 | -
r1580_m0: nadh kinase m0 | nadh + atp => adp + h_plus + nadph | mitochondrion | 2.7.1.86 | OCT59_027011 | -
r1589_c0: nicotinamide ribonucleotide phosphohydrolase | nicotinamide_ribonucleotide + h2o => n_ribosylnicotinamide + phosphate | cytoplasm | 3.1.3.5 | OCT59_007818 | -
r1591_c0: ubiquinone oxidase m0 | o2 + 2 ubiquinol_8 => 2 h2o + 2 ubiquinone_8 | mitochondrion | 1.10.3.11 | OCT59_007838 | -
r1594_m0: 4 hydroxybenzoate polyprenyltransferase m0 | 4_hydroxybenzoate [cytoplasm] + all trans hexaprenyl diphosphate [cytoplasm] => ppi [cytoplasm] + 3 hexaprenyl 4 hydroxybenzoate [mitochondrion] | several | 2.5.1.39 | OCT59_004249 | -
r1621_c0: gtp 3 8 cyclase | gtp + s adenosyl l methionine + nadh => nad + deoxyadenosine + l_methionine + h_plus + 8s 3 8 cyclo 7 8 dihydroguanosine 5 triphosphate | cytoplasm | 4.1.99.22 | OCT59_008126 | -
r0018_c0: o phospho 4 hydroxy l threonine phospho lyase adding water | 4 phosphonooxy threonine + h2o <=> phosphate + 4 hydroxy l threonine | cytoplasm | 4.2.3.1 | OCT59_022738 | -
r1584_c0: 4 hydroxythreonine kinase | 4 hydroxy l threonine + atp => 4 phosphonooxy threonine + adp | cytoplasm | 2.7.1.- | OCT59_025708 | -

Genes: OCT59_022738, OCT59_007538, OCT59_023026, OCT59_021503, OCT59_027865, OCT59_023094, OCT59_018167, OCT59_004353, OCT59_018779, OCT59_029669, OCT59_020663, OCT59_018006, OCT59_012255, OCT59_018601, OCT59_022989, OCT59_006506, OCT59_004614, OCT59_014587, OCT59_017458, OCT59_009217, OCT59_026387, OCT59_000526, OCT59_012008, OCT59_014627, OCT59_011057, OCT59_006508, OCT59_003347, OCT59_022022, OCT59_013521, OCT59_024527, OCT59_014628, OCT59_021637, OCT59_026237, OCT59_029628, OCT59_019465, OCT59_022494, OCT59_005556, OCT59_002051, OCT59_003835, OCT59_027011, OCT59_010749, OCT59_020349, OCT59_023230, GLOIN_2v1767797, GLOIN_2v1668325, OCT59_012004, OCT59_001851, OCT59_007247, OCT59_001341, OCT59_024641, OCT59_004314, OCT59_022692, OCT59_029736, OCT59_018524, OCT59_011203, OCT59_018727, OCT59_013239, OCT59_029593, OCT59_018562, OCT59_017496, OCT59_028474, OCT59_007499, OCT59_022556, OCT59_022904, OCT59_005127, OCT59_027942, OCT59_029516, OCT59_029964, OCT59_017546, OCT59_015407, OCT59_026192, OCT59_028342, OCT59_003817, OCT59_022674, OCT59_025586, OCT59_014595, OCT59_012788, OCT59_012584, OCT59_021739, OCT59_012884, OCT59_004249, OCT59_028933, OCT59_022242, OCT59_020618, OCT59_005436, OCT59_022640, OCT59_017960, OCT59_021697, OCT59_016745, OCT59_015784, OCT59_000111, OCT59_015782, OCT59_000105, OCT59_021539, OCT59_023254, OCT59_025708, OCT59_007818, OCT59_007838, OCT59_029934, OCT59_019397, OCT59_029953, OCT59_005711, OCT59_022467, OCT59_012254, OCT59_029444, OCT59_030052, OCT59_022823, OCT59_021500, OCT59_026451, OCT59_008126, OCT59_011022, OCT59_001960